AGORA2 Klebsiella oxytoca CHS143: Fatty acid synthesis (part 1 of 2)
Organism: Klebsiella oxytoca CHS143
119 reactions and 22 genes.
Reactions are grouped by the subsystem they have in other AGORA2 strains.

reaction | equation | compartment | EC | gene rule | PMID
enoyl-[acyl-carrier-protein] reductase (NADH) (n-C10:0) | H+ + NADH + trans-Dec-2-enoyl-[acyl-carrier protein] => Decanoyl-ACP (n-C10:0ACP) + NAD+ | cytoplasm | 1.3.1.9 | Klebsiella_oxytoca_CHS143__.RAST.CDS.2804 | -
3-oxoacyl-[acyl-carrier-protein] synthase (n-C12:0) | Decanoyl-ACP (n-C10:0ACP) + H+ + Malonyl-[acyl-carrier protein] => 3-Oxododecanoyl-[acyl-carrier protein] + acyl carrier protein + CO2 | cytoplasm | 2.3.1.41 | ((Klebsiella_oxytoca_CHS143__.RAST.CDS.1600 or Klebsiella_oxytoca_CHS143__.RAST.CDS.4927 or Klebsiella_oxytoca_CHS143__.RAST.CDS.2571) and Klebsiella_oxytoca_CHS143__.RAST.CDS.2567) or Klebsiella_oxytoca_CHS143__.RAST.CDS.4468 | -
3-oxoacyl-[acyl-carrier-protein] reductase (n-C12:0) | 3-Oxododecanoyl-[acyl-carrier protein] + H+ + NADPH <=> (R)-3-Hydroxydodecanoyl-[acyl-carrier protein] + NADP+ | cytoplasm | 1.1.1.100 | Klebsiella_oxytoca_CHS143__.RAST.CDS.5185 or Klebsiella_oxytoca_CHS143__.RAST.CDS.3338 or Klebsiella_oxytoca_CHS143__.RAST.CDS.3628 or Klebsiella_oxytoca_CHS143__.RAST.CDS.2569 or Klebsiella_oxytoca_CHS143__.RAST.CDS.5149 or Klebsiella_oxytoca_CHS143__.RAST.CDS.2139 or Klebsiella_oxytoca_CHS143__.RAST.CDS.1819 or Klebsiella_oxytoca_CHS143__.RAST.CDS.4924 or Klebsiella_oxytoca_CHS143__.RAST.CDS.4053 or Klebsiella_oxytoca_CHS143__.RAST.CDS.1883 or Klebsiella_oxytoca_CHS143__.RAST.CDS.1596 | -
Fatty-acyl-ACP synthase (n-C14:0ACP), reversed | acyl carrier protein + CO2 + H2O + Myristoyl-ACP (n-C14:0ACP) + 2 NADP+ => Dodecanoyl-ACP (n-C12:0ACP) + 3 H+ + Malonyl-[acyl-carrier protein] + 2 NADPH | cytoplasm | - | - | -
3-oxoacyl-[acyl-carrier-protein] synthase (n-C14:0) | Dodecanoyl-ACP (n-C12:0ACP) + H+ + Malonyl-[acyl-carrier protein] => 3-Oxotetradecanoyl-[acyl-carrier protein] + acyl carrier protein + CO2 | cytoplasm | 2.3.1.41 | (Klebsiella_oxytoca_CHS143__.RAST.CDS.2567 and (Klebsiella_oxytoca_CHS143__.RAST.CDS.4927 or Klebsiella_oxytoca_CHS143__.RAST.CDS.1600 or Klebsiella_oxytoca_CHS143__.RAST.CDS.2571)) or Klebsiella_oxytoca_CHS143__.RAST.CDS.4468 | -
3-oxoacyl-[acyl-carrier-protein] reductase (n-C14:0) | 3-Oxotetradecanoyl-[acyl-carrier protein] + H+ + NADPH <=> (R)-3-Hydroxytetradecanoyl-[acyl-carrier protein] + NADP+ | cytoplasm | 1.1.1.100 | Klebsiella_oxytoca_CHS143__.RAST.CDS.5185 or Klebsiella_oxytoca_CHS143__.RAST.CDS.3338 or Klebsiella_oxytoca_CHS143__.RAST.CDS.3628 or Klebsiella_oxytoca_CHS143__.RAST.CDS.1819 or Klebsiella_oxytoca_CHS143__.RAST.CDS.2569 or Klebsiella_oxytoca_CHS143__.RAST.CDS.5149 or Klebsiella_oxytoca_CHS143__.RAST.CDS.2139 or Klebsiella_oxytoca_CHS143__.RAST.CDS.4924 or Klebsiella_oxytoca_CHS143__.RAST.CDS.4053 or Klebsiella_oxytoca_CHS143__.RAST.CDS.1596 or Klebsiella_oxytoca_CHS143__.RAST.CDS.1883 | -
3-oxoacyl-[acyl-carrier-protein] synthase (n-C10:0) | H+ + Malonyl-[acyl-carrier protein] + Octanoyl-ACP (n-C8:0ACP) => 3-Oxodecanoyl-[acyl-carrier protein] + acyl carrier protein + CO2 | cytoplasm | 2.3.1.41 | (Klebsiella_oxytoca_CHS143__.RAST.CDS.2567 and (Klebsiella_oxytoca_CHS143__.RAST.CDS.1600 or Klebsiella_oxytoca_CHS143__.RAST.CDS.4927 or Klebsiella_oxytoca_CHS143__.RAST.CDS.2571)) or Klebsiella_oxytoca_CHS143__.RAST.CDS.4468 | -
3-oxoacyl-[acyl-carrier-protein] reductase (n-C10:0) | 3-Oxodecanoyl-[acyl-carrier protein] + H+ + NADPH <=> (R)-3-Hydroxydecanoyl-[acyl-carrier protein] + NADP+ | cytoplasm | 1.1.1.100 | Klebsiella_oxytoca_CHS143__.RAST.CDS.4053 or Klebsiella_oxytoca_CHS143__.RAST.CDS.1883 or Klebsiella_oxytoca_CHS143__.RAST.CDS.1596 or Klebsiella_oxytoca_CHS143__.RAST.CDS.1819 or Klebsiella_oxytoca_CHS143__.RAST.CDS.2139 or Klebsiella_oxytoca_CHS143__.RAST.CDS.5149 or Klebsiella_oxytoca_CHS143__.RAST.CDS.2569 or Klebsiella_oxytoca_CHS143__.RAST.CDS.4924 or Klebsiella_oxytoca_CHS143__.RAST.CDS.3628 or Klebsiella_oxytoca_CHS143__.RAST.CDS.5185 or Klebsiella_oxytoca_CHS143__.RAST.CDS.3338 | -
10-methyl-undecanoyl-ACPmalonyl-[acyl-carrier-protein] C-acyltransferase (decarboxylating) | 10-methyl-undecanoyl-ACP + H+ + Malonyl-[acyl-carrier protein] => 12-methyl-3-oxo-tridecanoyl-ACP + acyl carrier protein + CO2 | cytoplasm | 2.3.1.41 | (Klebsiella_oxytoca_CHS143__.RAST.CDS.1600 or Klebsiella_oxytoca_CHS143__.RAST.CDS.4927 or Klebsiella_oxytoca_CHS143__.RAST.CDS.2571) and Klebsiella_oxytoca_CHS143__.RAST.CDS.2567 | -
12-methyl-3-oxo-tridecanoyl-ACPNADP+ oxidoreductase | 12-methyl-3-oxo-tridecanoyl-ACP + H+ + NADPH <=> 12-methyl-3-hydroxy-tridecanoyl-ACP + NADP+ | cytoplasm | 1.1.1.100 | Klebsiella_oxytoca_CHS143__.RAST.CDS.3628 or Klebsiella_oxytoca_CHS143__.RAST.CDS.5185 or Klebsiella_oxytoca_CHS143__.RAST.CDS.3338 or Klebsiella_oxytoca_CHS143__.RAST.CDS.4053 or Klebsiella_oxytoca_CHS143__.RAST.CDS.1883 or Klebsiella_oxytoca_CHS143__.RAST.CDS.1596 or Klebsiella_oxytoca_CHS143__.RAST.CDS.1819 or Klebsiella_oxytoca_CHS143__.RAST.CDS.2569 or Klebsiella_oxytoca_CHS143__.RAST.CDS.5149 or Klebsiella_oxytoca_CHS143__.RAST.CDS.2139 or Klebsiella_oxytoca_CHS143__.RAST.CDS.4924 | -
10-methyl-dodecanoyl-ACPmalonyl-[acyl-carrier-protein] C-acyltransferase (decarboxylating) | 10-methyl-dodecanoyl-ACP + H+ + Malonyl-[acyl-carrier protein] => 12-methyl-3-oxo-tetra-decanoyl-ACP + acyl carrier protein + CO2 | cytoplasm | 2.3.1.41 | (Klebsiella_oxytoca_CHS143__.RAST.CDS.2571 or Klebsiella_oxytoca_CHS143__.RAST.CDS.4927 or Klebsiella_oxytoca_CHS143__.RAST.CDS.1600) and Klebsiella_oxytoca_CHS143__.RAST.CDS.2567 | -
12-methyl-3-oxo-tetra-decanoyl-ACPNADP+ oxidoreductase | 12-methyl-3-oxo-tetra-decanoyl-ACP + H+ + NADPH <=> 12-methyl-3-hydroxy-tetra-decanoyl-ACP + NADP+ | cytoplasm | 1.1.1.100 | Klebsiella_oxytoca_CHS143__.RAST.CDS.5185 or Klebsiella_oxytoca_CHS143__.RAST.CDS.3338 or Klebsiella_oxytoca_CHS143__.RAST.CDS.3628 or Klebsiella_oxytoca_CHS143__.RAST.CDS.1819 or Klebsiella_oxytoca_CHS143__.RAST.CDS.2139 or Klebsiella_oxytoca_CHS143__.RAST.CDS.5149 or Klebsiella_oxytoca_CHS143__.RAST.CDS.2569 or Klebsiella_oxytoca_CHS143__.RAST.CDS.4924 or Klebsiella_oxytoca_CHS143__.RAST.CDS.4053 or Klebsiella_oxytoca_CHS143__.RAST.CDS.1883 or Klebsiella_oxytoca_CHS143__.RAST.CDS.1596 | -
12-methyl-3-hydroxy-tetra-decanoyl-ACP hydro-lyase | 12-methyl-3-hydroxy-tetra-decanoyl-ACP => 12-methyl-trans-tetra-dec-2-enoyl-ACP + H2O | cytoplasm | 4.2.1.59 | - | -
12-methyl-trans-tetra-dec-2-enoyl-ACPNAD+ oxidoreductase (A-specific) | 12-methyl-trans-tetra-dec-2-enoyl-ACP + H+ + NADH => 12-methyl-tetra-decanoyl-ACP + NAD+ | cytoplasm | 1.3.1.9 | Klebsiella_oxytoca_CHS143__.RAST.CDS.2804 | -
12-methyl-tetra-decanoyl-ACPmalonyl-[acyl-carrier-protein] C-acyltransferase (decarboxylating) | 12-methyl-tetra-decanoyl-ACP + H+ + Malonyl-[acyl-carrier protein] => 14-methyl-3-oxo-hexa-decanoyl-ACP + acyl carrier protein + CO2 | cytoplasm | 2.3.1.41 | (Klebsiella_oxytoca_CHS143__.RAST.CDS.2571 or Klebsiella_oxytoca_CHS143__.RAST.CDS.4927 or Klebsiella_oxytoca_CHS143__.RAST.CDS.1600) and Klebsiella_oxytoca_CHS143__.RAST.CDS.2567 | -
14-methyl-3-oxo-hexa-decanoyl-ACPNADP+ oxidoreductase | 14-methyl-3-oxo-hexa-decanoyl-ACP + H+ + NADPH <=> 14-methyl-3-hydroxy-hexa-decanoyl-ACP + NADP+ | cytoplasm | 1.1.1.100 | Klebsiella_oxytoca_CHS143__.RAST.CDS.4053 or Klebsiella_oxytoca_CHS143__.RAST.CDS.1883 or Klebsiella_oxytoca_CHS143__.RAST.CDS.1596 or Klebsiella_oxytoca_CHS143__.RAST.CDS.1819 or Klebsiella_oxytoca_CHS143__.RAST.CDS.5149 or Klebsiella_oxytoca_CHS143__.RAST.CDS.2139 or Klebsiella_oxytoca_CHS143__.RAST.CDS.2569 or Klebsiella_oxytoca_CHS143__.RAST.CDS.4924 or Klebsiella_oxytoca_CHS143__.RAST.CDS.3628 or Klebsiella_oxytoca_CHS143__.RAST.CDS.5185 or Klebsiella_oxytoca_CHS143__.RAST.CDS.3338 | -
14-methyl-3-hydroxy-hexa-decanoyl-ACP hydro-lyase | 14-methyl-3-hydroxy-hexa-decanoyl-ACP => 14-methyl-trans-hexa-dec-2-enoyl-ACP + H2O | cytoplasm | 4.2.1.59 | - | -
14-methyl-trans-hexa-dec-2-enoyl-ACPNAD+ oxidoreductase (A-specific) | 14-methyl-trans-hexa-dec-2-enoyl-ACP + H+ + NADH => 14-methyl-hexa-decanoyl-ACP + NAD+ | cytoplasm | 1.3.1.9 | Klebsiella_oxytoca_CHS143__.RAST.CDS.2804 | -
11-methyl-dodecanoyl-ACPmalonyl-[acyl-carrier-protein] C-acyltransferase (decarboxylating) | 11-methyl-dodecanoyl-ACP + H+ + Malonyl-[acyl-carrier protein] => 13-methyl-3-oxo-tetra-decanoyl-ACP + acyl carrier protein + CO2 | cytoplasm | 2.3.1.41 | Klebsiella_oxytoca_CHS143__.RAST.CDS.2567 and (Klebsiella_oxytoca_CHS143__.RAST.CDS.2571 or Klebsiella_oxytoca_CHS143__.RAST.CDS.4927 or Klebsiella_oxytoca_CHS143__.RAST.CDS.1600) | -
13-methyl-3-oxo-tetra-decanoyl-ACPNADP+ oxidoreductase | 13-methyl-3-oxo-tetra-decanoyl-ACP + H+ + NADPH <=> 13-methyl-3-hydroxy-tetra-decanoyl-ACP + NADP+ | cytoplasm | 1.1.1.100 | Klebsiella_oxytoca_CHS143__.RAST.CDS.1819 or Klebsiella_oxytoca_CHS143__.RAST.CDS.2569 or Klebsiella_oxytoca_CHS143__.RAST.CDS.5149 or Klebsiella_oxytoca_CHS143__.RAST.CDS.2139 or Klebsiella_oxytoca_CHS143__.RAST.CDS.4924 or Klebsiella_oxytoca_CHS143__.RAST.CDS.4053 or Klebsiella_oxytoca_CHS143__.RAST.CDS.1596 or Klebsiella_oxytoca_CHS143__.RAST.CDS.1883 or Klebsiella_oxytoca_CHS143__.RAST.CDS.5185 or Klebsiella_oxytoca_CHS143__.RAST.CDS.3338 or Klebsiella_oxytoca_CHS143__.RAST.CDS.3628 | -
13-methyl-3-hydroxy-tetra-decanoyl-ACP hydro-lyase | 13-methyl-3-hydroxy-tetra-decanoyl-ACP => 13-methyl-trans-tetra-dec-2-enoyl-ACP + H2O | cytoplasm | 4.2.1.59 | - | -
13-methyl-trans-tetra-dec-2-enoyl-ACPNAD+ oxidoreductase (A-specific) | 13-methyl-trans-tetra-dec-2-enoyl-ACP + H+ + NADH => 13-methyl-tetra-decanoyl-ACP + NAD+ | cytoplasm | 1.3.1.9 | Klebsiella_oxytoca_CHS143__.RAST.CDS.2804 | -
13-methyl-tetra-decanoyl-ACPmalonyl-[acyl-carrier-protein] C-acyltransferase (decarboxylating) | 13-methyl-tetra-decanoyl-ACP + H+ + Malonyl-[acyl-carrier protein] => 15-methyl-3-oxo-hexa-decanoyl-ACP + acyl carrier protein + CO2 | cytoplasm | 2.3.1.41 | Klebsiella_oxytoca_CHS143__.RAST.CDS.2567 and (Klebsiella_oxytoca_CHS143__.RAST.CDS.4927 or Klebsiella_oxytoca_CHS143__.RAST.CDS.1600 or Klebsiella_oxytoca_CHS143__.RAST.CDS.2571) | -
15-methyl-3-oxo-hexa-decanoyl-ACPNADP+ oxidoreductase | 15-methyl-3-oxo-hexa-decanoyl-ACP + H+ + NADPH <=> 15-methyl-3-hydroxy-hexa-decanoyl-ACP + NADP+ | cytoplasm | 1.1.1.100 | Klebsiella_oxytoca_CHS143__.RAST.CDS.1819 or Klebsiella_oxytoca_CHS143__.RAST.CDS.2569 or Klebsiella_oxytoca_CHS143__.RAST.CDS.5149 or Klebsiella_oxytoca_CHS143__.RAST.CDS.2139 or Klebsiella_oxytoca_CHS143__.RAST.CDS.4924 or Klebsiella_oxytoca_CHS143__.RAST.CDS.4053 or Klebsiella_oxytoca_CHS143__.RAST.CDS.1883 or Klebsiella_oxytoca_CHS143__.RAST.CDS.1596 or Klebsiella_oxytoca_CHS143__.RAST.CDS.5185 or Klebsiella_oxytoca_CHS143__.RAST.CDS.3338 or Klebsiella_oxytoca_CHS143__.RAST.CDS.3628 | -
15-methyl-3-hydroxy-hexa-decanoyl-ACP hydro-lyase | 15-methyl-3-hydroxy-hexa-decanoyl-ACP => 15-methyl-trans-hexa-dec-2-enoyl-ACP + H2O | cytoplasm | 4.2.1.59 | - | -
15-methyl-trans-hexa-dec-2-enoyl-ACPNAD+ oxidoreductase (A-specific) | 15-methyl-trans-hexa-dec-2-enoyl-ACP + H+ + NADH => 15-methyl-hexa-decanoyl-ACP + NAD+ | cytoplasm | 1.3.1.9 | Klebsiella_oxytoca_CHS143__.RAST.CDS.2804 | -
12-methyl-tridecanoyl-ACPmalonyl-[acyl-carrier-protein] C-acyltransferase (decarboxylating) | 12-methyl-tridecanoyl-ACP + H+ + Malonyl-[acyl-carrier protein] => 14-methyl-3-oxo-pentadecanoyl-ACP + acyl carrier protein + CO2 | cytoplasm | 2.3.1.41 | (Klebsiella_oxytoca_CHS143__.RAST.CDS.2571 or Klebsiella_oxytoca_CHS143__.RAST.CDS.1600 or Klebsiella_oxytoca_CHS143__.RAST.CDS.4927) and Klebsiella_oxytoca_CHS143__.RAST.CDS.2567 | -
14-methyl-3-oxo-pentadecanoyl-ACPNADP+ oxidoreductase | 14-methyl-3-oxo-pentadecanoyl-ACP + H+ + NADPH <=> 14-methyl-3-hydroxy-pentadecanoyl-ACP + NADP+ | cytoplasm | 1.1.1.100 | Klebsiella_oxytoca_CHS143__.RAST.CDS.1883 or Klebsiella_oxytoca_CHS143__.RAST.CDS.1596 or Klebsiella_oxytoca_CHS143__.RAST.CDS.4053 or Klebsiella_oxytoca_CHS143__.RAST.CDS.4924 or Klebsiella_oxytoca_CHS143__.RAST.CDS.1819 or Klebsiella_oxytoca_CHS143__.RAST.CDS.5149 or Klebsiella_oxytoca_CHS143__.RAST.CDS.2139 or Klebsiella_oxytoca_CHS143__.RAST.CDS.2569 or Klebsiella_oxytoca_CHS143__.RAST.CDS.3628 or Klebsiella_oxytoca_CHS143__.RAST.CDS.3338 or Klebsiella_oxytoca_CHS143__.RAST.CDS.5185 | -
3-oxoacyl-[acyl-carrier-protein] synthase (n-C16:0) | H+ + Malonyl-[acyl-carrier protein] + Myristoyl-ACP (n-C14:0ACP) => 3-Oxohexadecanoyl-[acyl-carrier protein] + acyl carrier protein + CO2 | cytoplasm | 2.3.1.41 | ((Klebsiella_oxytoca_CHS143__.RAST.CDS.4927 or Klebsiella_oxytoca_CHS143__.RAST.CDS.1600 or Klebsiella_oxytoca_CHS143__.RAST.CDS.2571) and Klebsiella_oxytoca_CHS143__.RAST.CDS.2567) or Klebsiella_oxytoca_CHS143__.RAST.CDS.4468 | -
3-oxoacyl-[acyl-carrier-protein] reductase (n-C16:0) | 3-Oxohexadecanoyl-[acyl-carrier protein] + H+ + NADPH <=> R-3-hydroxypalmitoyl-[acyl-carrier protein] + NADP+ | cytoplasm | 1.1.1.100 | Klebsiella_oxytoca_CHS143__.RAST.CDS.5185 or Klebsiella_oxytoca_CHS143__.RAST.CDS.3338 or Klebsiella_oxytoca_CHS143__.RAST.CDS.3628 or Klebsiella_oxytoca_CHS143__.RAST.CDS.2139 or Klebsiella_oxytoca_CHS143__.RAST.CDS.5149 or Klebsiella_oxytoca_CHS143__.RAST.CDS.2569 or Klebsiella_oxytoca_CHS143__.RAST.CDS.1819 or Klebsiella_oxytoca_CHS143__.RAST.CDS.4924 or Klebsiella_oxytoca_CHS143__.RAST.CDS.4053 or Klebsiella_oxytoca_CHS143__.RAST.CDS.1596 or Klebsiella_oxytoca_CHS143__.RAST.CDS.1883 | -
3-oxoacyl-[acyl-carrier-protein] synthase (n-C18:0) | H+ + Malonyl-[acyl-carrier protein] + Palmitoyl-ACP (n-C16:0ACP) => 3-Oxooctadecanoyl-[acyl-carrier protein] + acyl carrier protein + CO2 | cytoplasm | 2.3.1.41 | Klebsiella_oxytoca_CHS143__.RAST.CDS.2567 and (Klebsiella_oxytoca_CHS143__.RAST.CDS.4927 or Klebsiella_oxytoca_CHS143__.RAST.CDS.1600 or Klebsiella_oxytoca_CHS143__.RAST.CDS.2571) | -
3-oxoacyl-[acyl-carrier-protein] reductase (n-C18:0) | 3-Oxooctadecanoyl-[acyl-carrier protein] + H+ + NADPH <=> (R)-3-Hydroxyoctadecanoyl-[acyl-carrier protein] + NADP+ | cytoplasm | 1.1.1.100 | Klebsiella_oxytoca_CHS143__.RAST.CDS.3628 or Klebsiella_oxytoca_CHS143__.RAST.CDS.5185 or Klebsiella_oxytoca_CHS143__.RAST.CDS.3338 or Klebsiella_oxytoca_CHS143__.RAST.CDS.4053 or Klebsiella_oxytoca_CHS143__.RAST.CDS.1596 or Klebsiella_oxytoca_CHS143__.RAST.CDS.1883 or Klebsiella_oxytoca_CHS143__.RAST.CDS.5149 or Klebsiella_oxytoca_CHS143__.RAST.CDS.2139 or Klebsiella_oxytoca_CHS143__.RAST.CDS.2569 or Klebsiella_oxytoca_CHS143__.RAST.CDS.1819 or Klebsiella_oxytoca_CHS143__.RAST.CDS.4924 | -
2-methylpropionyl-ACPmalonyl-[acyl-carrier-protein] C-acyltransferase (decarboxylating) | 2-methylpropionyl-ACP,isobutyryl-ACP + H+ + Malonyl-[acyl-carrier protein] => 4-methyl-3-oxo-pentanoyl-ACP + acyl carrier protein + CO2 | cytoplasm | 2.3.1.41 | (Klebsiella_oxytoca_CHS143__.RAST.CDS.2571 or Klebsiella_oxytoca_CHS143__.RAST.CDS.4927 or Klebsiella_oxytoca_CHS143__.RAST.CDS.1600) and Klebsiella_oxytoca_CHS143__.RAST.CDS.2567 | -
4-methyl-3-oxo-pentanoyl-ACPNADP+ oxidoreductase | 4-methyl-3-oxo-pentanoyl-ACP + H+ + NADPH <=> 4-methyl-3-hydroxy-pentanoyl-ACP + NADP+ | cytoplasm | 1.1.1.100 | Klebsiella_oxytoca_CHS143__.RAST.CDS.4924 or Klebsiella_oxytoca_CHS143__.RAST.CDS.1819 or Klebsiella_oxytoca_CHS143__.RAST.CDS.2139 or Klebsiella_oxytoca_CHS143__.RAST.CDS.5149 or Klebsiella_oxytoca_CHS143__.RAST.CDS.2569 or Klebsiella_oxytoca_CHS143__.RAST.CDS.1883 or Klebsiella_oxytoca_CHS143__.RAST.CDS.1596 or Klebsiella_oxytoca_CHS143__.RAST.CDS.4053 or Klebsiella_oxytoca_CHS143__.RAST.CDS.3338 or Klebsiella_oxytoca_CHS143__.RAST.CDS.5185 or Klebsiella_oxytoca_CHS143__.RAST.CDS.3628 | -
3-methylbutanoyl-ACPmalonyl-[acyl-carrier-protein] C-acyltransferase (decarboxylating) | 3-methylbutanoyl-ACP,isovaleryl-ACP + H+ + Malonyl-[acyl-carrier protein] => 5-methyl-3-oxo-hexanoyl-ACP + acyl carrier protein + CO2 | cytoplasm | 2.3.1.41 | (Klebsiella_oxytoca_CHS143__.RAST.CDS.2571 or Klebsiella_oxytoca_CHS143__.RAST.CDS.4927 or Klebsiella_oxytoca_CHS143__.RAST.CDS.1600) and Klebsiella_oxytoca_CHS143__.RAST.CDS.2567 | -
5-methyl-3-oxo-hexanoyl-ACPNADP+ oxidoreductase | 5-methyl-3-oxo-hexanoyl-ACP + H+ + NADPH <=> 5-methyl-3-hydroxy-hexanoyl-ACP + NADP+ | cytoplasm | 1.1.1.100 | Klebsiella_oxytoca_CHS143__.RAST.CDS.1883 or Klebsiella_oxytoca_CHS143__.RAST.CDS.1596 or Klebsiella_oxytoca_CHS143__.RAST.CDS.4053 or Klebsiella_oxytoca_CHS143__.RAST.CDS.4924 or Klebsiella_oxytoca_CHS143__.RAST.CDS.1819 or Klebsiella_oxytoca_CHS143__.RAST.CDS.5149 or Klebsiella_oxytoca_CHS143__.RAST.CDS.2569 or Klebsiella_oxytoca_CHS143__.RAST.CDS.2139 or Klebsiella_oxytoca_CHS143__.RAST.CDS.3628 or Klebsiella_oxytoca_CHS143__.RAST.CDS.3338 or Klebsiella_oxytoca_CHS143__.RAST.CDS.5185 | -
5-methyl-3-hydroxy-hexanoyl-ACP hydro-lyase | 5-methyl-3-hydroxy-hexanoyl-ACP => 5-methyl-trans-hex-2-enoyl-ACP + H2O | cytoplasm | 4.2.1.59 | - | -
5-methyl-trans-hex-2-enoyl-ACPNAD+ oxidoreductase (A-specific) | 5-methyl-trans-hex-2-enoyl-ACP + H+ + NADH => 5-methyl-hexanoyl-ACP + NAD+ | cytoplasm | 1.3.1.9 | Klebsiella_oxytoca_CHS143__.RAST.CDS.2804 | -
5-methyl-hexanoyl-ACPmalonyl-[acyl-carrier-protein] C-acyltransferase (decarboxylating) | 5-methyl-hexanoyl-ACP + H+ + Malonyl-[acyl-carrier protein] => 7-methyl-3-oxo-octanoyl-ACP + acyl carrier protein + CO2 | cytoplasm | 2.3.1.41 | Klebsiella_oxytoca_CHS143__.RAST.CDS.2567 and (Klebsiella_oxytoca_CHS143__.RAST.CDS.4927 or Klebsiella_oxytoca_CHS143__.RAST.CDS.1600 or Klebsiella_oxytoca_CHS143__.RAST.CDS.2571) | -
7-methyl-3-oxo-octanoyl-ACPNADP+ oxidoreductase | 7-methyl-3-oxo-octanoyl-ACP + H+ + NADPH <=> 7-methyl-3-hydroxy-octanoyl-ACP + NADP+ | cytoplasm | 1.1.1.100 | Klebsiella_oxytoca_CHS143__.RAST.CDS.3338 or Klebsiella_oxytoca_CHS143__.RAST.CDS.5185 or Klebsiella_oxytoca_CHS143__.RAST.CDS.3628 or Klebsiella_oxytoca_CHS143__.RAST.CDS.4924 or Klebsiella_oxytoca_CHS143__.RAST.CDS.5149 or Klebsiella_oxytoca_CHS143__.RAST.CDS.2569 or Klebsiella_oxytoca_CHS143__.RAST.CDS.2139 or Klebsiella_oxytoca_CHS143__.RAST.CDS.1819 or Klebsiella_oxytoca_CHS143__.RAST.CDS.1596 or Klebsiella_oxytoca_CHS143__.RAST.CDS.1883 or Klebsiella_oxytoca_CHS143__.RAST.CDS.4053 | -
7-methyl-3-hydroxy-octanoyl-ACP hydro-lyase | 7-methyl-3-hydroxy-octanoyl-ACP => 7-methyl-trans-oct-2-enoyl-ACP + H2O | cytoplasm | 4.2.1.59 | - | -
7-methyl-trans-oct-2-enoyl-ACPNAD+ oxidoreductase (A-specific) | 7-methyl-trans-oct-2-enoyl-ACP + H+ + NADH => 7-methyl-octanoyl-ACP + NAD+ | cytoplasm | 1.3.1.9 | Klebsiella_oxytoca_CHS143__.RAST.CDS.2804 | -
7-methyl-octanoyl-ACPmalonyl-[acyl-carrier-protein] C-acyltransferase (decarboxylating) | 7-methyl-octanoyl-ACP + H+ + Malonyl-[acyl-carrier protein] => 9-methyl-3-oxo-decanoyl-ACP + acyl carrier protein + CO2 | cytoplasm | 2.3.1.41 | Klebsiella_oxytoca_CHS143__.RAST.CDS.2567 and (Klebsiella_oxytoca_CHS143__.RAST.CDS.1600 or Klebsiella_oxytoca_CHS143__.RAST.CDS.4927 or Klebsiella_oxytoca_CHS143__.RAST.CDS.2571) | -
9-methyl-3-oxo-decanoyl-ACPNADP+ oxidoreductase | 9-methyl-3-oxo-decanoyl-ACP + H+ + NADPH <=> 9-methyl-3-hydroxy-decanoyl-ACP + NADP+ | cytoplasm | 1.1.1.100 | Klebsiella_oxytoca_CHS143__.RAST.CDS.3628 or Klebsiella_oxytoca_CHS143__.RAST.CDS.5185 or Klebsiella_oxytoca_CHS143__.RAST.CDS.3338 or Klebsiella_oxytoca_CHS143__.RAST.CDS.4053 or Klebsiella_oxytoca_CHS143__.RAST.CDS.1883 or Klebsiella_oxytoca_CHS143__.RAST.CDS.1596 or Klebsiella_oxytoca_CHS143__.RAST.CDS.1819 or Klebsiella_oxytoca_CHS143__.RAST.CDS.2569 or Klebsiella_oxytoca_CHS143__.RAST.CDS.5149 or Klebsiella_oxytoca_CHS143__.RAST.CDS.2139 or Klebsiella_oxytoca_CHS143__.RAST.CDS.4924 | -
9-methyl-3-hydroxy-decanoyl-ACP hydro-lyase | 9-methyl-3-hydroxy-decanoyl-ACP => 9-methyl-trans-dec-2-enoyl-ACP + H2O | cytoplasm | 4.2.1.59 | - | -
9-methyl-trans-dec-2-enoyl-ACPNAD+ oxidoreductase (A-specific) | 9-methyl-trans-dec-2-enoyl-ACP + H+ + NADH => 9-methyl-decanoyl-ACP + NAD+ | cytoplasm | 1.3.1.9 | Klebsiella_oxytoca_CHS143__.RAST.CDS.2804 | -
9-methyl-decanoyl-ACPmalonyl-[acyl-carrier-protein] C-acyltransferase (decarboxylating) | 9-methyl-decanoyl-ACP + H+ + Malonyl-[acyl-carrier protein] => 11-methyl-3-oxo-dodecanoyl-ACP + acyl carrier protein + CO2 | cytoplasm | 2.3.1.41 | Klebsiella_oxytoca_CHS143__.RAST.CDS.2567 and (Klebsiella_oxytoca_CHS143__.RAST.CDS.2571 or Klebsiella_oxytoca_CHS143__.RAST.CDS.1600 or Klebsiella_oxytoca_CHS143__.RAST.CDS.4927) | -
11-methyl-3-oxo-dodecanoyl-ACPNADP+ oxidoreductase | 11-methyl-3-oxo-dodecanoyl-ACP + H+ + NADPH <=> 11-methyl-3-hydroxy-dodecanoyl-ACP + NADP+ | cytoplasm | 1.1.1.100 | Klebsiella_oxytoca_CHS143__.RAST.CDS.4053 or Klebsiella_oxytoca_CHS143__.RAST.CDS.1883 or Klebsiella_oxytoca_CHS143__.RAST.CDS.1596 or Klebsiella_oxytoca_CHS143__.RAST.CDS.1819 or Klebsiella_oxytoca_CHS143__.RAST.CDS.2139 or Klebsiella_oxytoca_CHS143__.RAST.CDS.5149 or Klebsiella_oxytoca_CHS143__.RAST.CDS.2569 or Klebsiella_oxytoca_CHS143__.RAST.CDS.4924 or Klebsiella_oxytoca_CHS143__.RAST.CDS.3628 or Klebsiella_oxytoca_CHS143__.RAST.CDS.5185 or Klebsiella_oxytoca_CHS143__.RAST.CDS.3338 | -
11-methyl-3-hydroxy-dodecanoyl-ACP hydro-lyase | 11-methyl-3-hydroxy-dodecanoyl-ACP => 11-methyl-trans-dodec-2-enoyl-ACP + H2O | cytoplasm | 4.2.1.59 | - | -
11-methyl-trans-dodec-2-enoyl-ACPNAD+ oxidoreductase (A-specific) | 11-methyl-trans-dodec-2-enoyl-ACP + H+ + NADH => 11-methyl-dodecanoyl-ACP + NAD+ | cytoplasm | 1.3.1.9 | Klebsiella_oxytoca_CHS143__.RAST.CDS.2804 | -
4-methyl-3-oxo-hexanoyl-ACPmalonyl-[acyl-carrier-protein] C-acyltransferase (decarboxylating) | 2-methylbutanoyl-ACP,2-methylbutyryl-ACP + H+ + Malonyl-[acyl-carrier protein] => 4-methyl-3-oxo-hexanoyl-ACP + acyl carrier protein + CO2 | cytoplasm | 2.3.1.41 | (Klebsiella_oxytoca_CHS143__.RAST.CDS.2571 or Klebsiella_oxytoca_CHS143__.RAST.CDS.1600 or Klebsiella_oxytoca_CHS143__.RAST.CDS.4927) and Klebsiella_oxytoca_CHS143__.RAST.CDS.2567 | -
4-methyl-3-oxo-hexanoyl-ACPNADP+ oxidoreductase | 4-methyl-3-oxo-hexanoyl-ACP + H+ + NADPH <=> 4-methyl-3-hydroxy-hexanoyl-ACP + NADP+ | cytoplasm | 1.1.1.100 | Klebsiella_oxytoca_CHS143__.RAST.CDS.3628 or Klebsiella_oxytoca_CHS143__.RAST.CDS.3338 or Klebsiella_oxytoca_CHS143__.RAST.CDS.5185 or Klebsiella_oxytoca_CHS143__.RAST.CDS.1883 or Klebsiella_oxytoca_CHS143__.RAST.CDS.1596 or Klebsiella_oxytoca_CHS143__.RAST.CDS.4053 or Klebsiella_oxytoca_CHS143__.RAST.CDS.4924 or Klebsiella_oxytoca_CHS143__.RAST.CDS.1819 or Klebsiella_oxytoca_CHS143__.RAST.CDS.2569 or Klebsiella_oxytoca_CHS143__.RAST.CDS.5149 or Klebsiella_oxytoca_CHS143__.RAST.CDS.2139 | -